A KEGG organism pathway
Organism: Lysobacter gummosus (Prokaryotes > Bacteria > other Gammaproteobacteria > Lysobacter)
Projected from a reference pathway through KEGG orthologs, so not all of it need apply to this organism.

Reactions
* Starch => Maltodextrin. Starch + n H2O <=> (n+1) Maltodextrin (R11261, EC 3.2.1.68). Catalysed by isoamylase: iam (LG3211_2427).
* D-Glucose 1-phosphate => UDP-glucose. UTP + D-Glucose 1-phosphate <=> Diphosphate + UDP-glucose (R00289, EC 2.7.7.9). Catalysed by UTP--glucose-1-phosphate uridylyltransferase: galU (LG3211_2906).
* D-Glucose 1-phosphate <=> D-Glucose 6-phosphate (R08639, EC 5.4.2.2). Catalysed by phosphoglucomutase: pgm (LG3211_2489); phosphomannomutase / phosphoglucomutase: LG3211_0444.
* D-Glucose => D-Glucose 6-phosphate. ATP + D-Glucose <=> ADP + D-Glucose 6-phosphate (R00299, EC 2.7.1.2). Catalysed by glucokinase: LG3211_0172, glk (LG3211_2769), glk (LG3211_3659).
* D-Glucose 6-phosphate <=> D-Fructose 6-phosphate (R00771, EC 5.3.1.9). Catalysed by glucose-6-phosphate isomerase: pgi (LG3211_3165).
* Cellobiose => D-Glucose. Cellobiose + H2O <=> 2 D-Glucose (R00306, EC 3.2.1.21). Catalysed by beta-glucosidase: exoP (LG3211_0203), exoP (LG3211_1840), exoP (LG3211_4758); beta-glucosidase: LG3211_2767.
* Cellulose => Cellodextrin. Cellulose + H2O <=> Cellulose + Cellodextrin (R11307, EC 3.2.1.4). Catalysed by endoglucanase: celA (LG3211_1842), LG3211_3660, LG3211_3675, celA1 (LG3211_3970).
* Cellodextrin => Cellobiose + D-Glucose. Cellodextrin + (n-2) H2O <=> (n-2) D-Glucose + Cellobiose (R02887, EC 3.2.1.21). Catalysed by beta-glucosidase: exoP; beta-glucosidase: LG3211_2767.
* Cellodextrin <=> Cellobiose (R11308, EC 3.2.1.4). Catalysed by endoglucanase: celA, LG3211_3660, LG3211_3675, celA1.
* Maltose => D-Glucose. Maltose + H2O <=> 2 D-Glucose (R00028, EC 3.2.1.20). Catalysed by alpha-glucosidase: LG3211_0526, LG3211_4564, LG3211_4806.
* Sucrose => D-Glucose + D-Fructose. Sucrose + H2O <=> D-Fructose + D-Glucose (R00801, EC 3.2.1.20). Catalysed by alpha-glucosidase: LG3211_0526, LG3211_4564, LG3211_4806.
* D-Fructose => D-Fructose 6-phosphate. ATP + D-Fructose <=> ADP + D-Fructose 6-phosphate (R00760, EC 2.7.1.4). Catalysed by fructokinase: frk1 (LG3211_4919).
* beta-D-Glucoside => D-Glucose. beta-D-Glucoside + H2O <=> D-Glucose + ROH (R03527, EC 3.2.1.21). Catalysed by beta-glucosidase: exoP; beta-glucosidase: LG3211_2767.

Name of this pathway: Starch and sucrose metabolism - Lysobacter gummosus
KEGG pathway lgu00500
Class: Metabolism > Carbohydrate metabolism
